Pathway: One carbon pool by folate - Streptococcus pneumoniae INV200 (serotype 14)
KEGG pathway snv00670
Organism: Streptococcus pneumoniae INV200 (serotype 14) (Prokaryotes > Bacteria > Bacilli > Streptococcus)
Projected from a reference pathway through KEGG orthologs, so not all of it need apply to this organism.
Class: Metabolism > Metabolism of cofactors and vitamins

## C1-unit interconversion, prokaryotes (module M00140, complete in this genome)
Step 1: Tetrahydrofolate <=> 5,10-Methylenetetrahydrofolate. 5,10-Methylenetetrahydrofolate + Glycine + H2O <=> Tetrahydrofolate + L-Serine (R00945, EC 2.1.2.1). Catalysed by glycine hydroxymethyltransferase: glyA (SPNINV200_09430).
Step 2: 5,10-Methylenetetrahydrofolate <=> 5,10-Methenyltetrahydrofolate. 5,10-Methylenetetrahydrofolate + NADP+ <=> 5,10-Methenyltetrahydrofolate + NADPH (R01220, EC 1.5.1.5). Catalysed by methylenetetrahydrofolate dehydrogenase (NADP+) / methenyltetrahydrofolate cyclohydrolase: folD (SPNINV200_07250).
Step 3: 5,10-Methenyltetrahydrofolate <=> 10-Formyltetrahydrofolate. 5,10-Methenyltetrahydrofolate + H2O <=> 10-Formyltetrahydrofolate + H+ (R01655, EC 3.5.4.9). Catalysed by methylenetetrahydrofolate dehydrogenase (NADP+) / methenyltetrahydrofolate cyclohydrolase: folD.
Step 4: 10-Formyltetrahydrofolate <=> Tetrahydrofolate. Tetrahydrofolate + Formate + ATP <=> ADP + Orthophosphate + 10-Formyltetrahydrofolate (R00943, EC 6.3.4.3). Catalysed by formate--tetrahydrofolate ligase: fhs1 (SPNINV200_10060).

## Further reactions
* 5,10-Methylenetetrahydrofolate <=> Dihydrofolate. dUMP + 5,10-Methylenetetrahydrofolate <=> Dihydrofolate + dTMP (R02101, EC 2.1.1.45). Catalysed by thymidylate synthase: thyA (SPNINV200_05910).
* Dihydrofolate <=> Tetrahydrofolate. Tetrahydrofolate + NAD+ <=> Dihydrofolate + NADH + H+ (R00936, EC 1.5.1.3). Catalysed by dihydrofolate reductase: dyr (SPNINV200_14080).
* Dihydrofolate <=> Tetrahydrofolate. Tetrahydrofolate + NADP+ <=> Dihydrofolate + NADPH + H+ (R00939, EC 1.5.1.3). Catalysed by dihydrofolate reductase: dyr.
* 5,10-Methylenetetrahydrofolate => 5-Methyltetrahydrofolate. 5-Methyltetrahydrofolate + NAD+ <=> 5,10-Methylenetetrahydrofolate + NADH + H+ (R07168, EC 1.5.1.54). Catalysed by methylenetetrahydrofolate reductase (NADH): metF (SPNINV200_05190).
* Folinic acid => 5,10-Methenyltetrahydrofolate. ATP + Folinic acid + H+ <=> ADP + Orthophosphate + 5,10-Methenyltetrahydrofolate (R02301, EC 6.3.3.2). Catalysed by 5-formyltetrahydrofolate cyclo-ligase: SPNINV200_19060.
* 5,10-Methenyltetrahydrofolate => Tetrahydrofolate. 5'-Phosphoribosylglycinamide + 5,10-Methenyltetrahydrofolate + H2O <=> 5'-Phosphoribosyl-N-formylglycinamide + Tetrahydrofolate (R04326, EC 2.1.2.2). Catalysed by phosphoribosylglycinamide formyltransferase 1: purN (SPNINV200_00480).
* 10-Formyltetrahydrofolate => Tetrahydrofolate. L-Methionyl-tRNA + 10-Formyltetrahydrofolate <=> Tetrahydrofolate + N-Formylmethionyl-tRNA (R03940, EC 2.1.2.9). Catalysed by methionyl-tRNA formyltransferase: fmt (SPNINV200_15580).
* 10-Formyltetrahydrofolate <=> Tetrahydrofolate. 10-Formyltetrahydrofolate + 5'-Phosphoribosylglycinamide <=> Tetrahydrofolate + 5'-Phosphoribosyl-N-formylglycinamide (R04325, EC 2.1.2.2). Catalysed by phosphoribosylglycinamide formyltransferase 1: purN.
* 10-Formyltetrahydrofolate <=> Tetrahydrofolate. 10-Formyltetrahydrofolate + 1-(5'-Phosphoribosyl)-5-amino-4-imidazolecarboxamide <=> Tetrahydrofolate + 1-(5'-Phosphoribosyl)-5-formamido-4-imidazolecarboxamide (R04560, EC 2.1.2.3). Catalysed by phosphoribosylaminoimidazolecarboxamide formyltransferase / IMP cyclohydrolase: purH (SPNINV200_00500).
* Folate => Tetrahydrofolate. Tetrahydrofolate + 2 NAD+ <=> Folate + 2 NADH + 2 H+ (R00937, EC 1.5.1.3). Catalysed by dihydrofolate reductase: dyr.
* Folate => Tetrahydrofolate. Tetrahydrofolate + 2 NADP+ <=> Folate + 2 NADPH + 2 H+ (R00940, EC 1.5.1.3). Catalysed by dihydrofolate reductase: dyr.
* Folate <=> Dihydrofolate. Dihydrofolate + NAD+ <=> Folate + NADH + H+ (R02235, EC 1.5.1.3). Catalysed by dihydrofolate reductase: dyr.
* Folate <=> Dihydrofolate. Dihydrofolate + NADP+ <=> Folate + NADPH + H+ (R02236, EC 1.5.1.3). Catalysed by dihydrofolate reductase: dyr.

## Compounds on the reference map, across all species
Tetrahydrofolate; 5,10-Methylenetetrahydrofolate; 10-Formyltetrahydrofolate; Dihydrofolate; 5-Methyltetrahydrofolate; 5,10-Methenyltetrahydrofolate; Folate; 5-Formiminotetrahydrofolate; Folinic acid

## Modules complete in this genome
* C1-unit interconversion, prokaryotes (M00140)

## Related pathways
* Folate biosynthesis
